Oxidative phosphorylation in Kazachstania africana CBS 2517

Class: Energy metabolism. Proteins placed by automatic annotation (unreviewed entries).

Other members. Genes: KAFR0A05910 (KAFR_0A05910, H2ANS6), KAFR0C02940 (KAFR_0C02940, H2ASD7), KAFR0G03270 (KAFR_0G03270, H2AYA9), KAFR0J00510 (KAFR_0J00510, H2B0G9)
